L-serine biosynthesis in Dickeya fangzhongdai

Class: Amino-acid biosynthesis. Proteins placed by automatic annotation (unreviewed entries).

Sub-pathway: L-serine from 3-phospho-D-glycerate
Step 1 of 3: phosphoglycerate dehydrogenase (EC 1.1.1.95); 2-oxoglutarate reductase (EC 1.1.1.399). Genes: CVE23_19330 (A0A2K8QRA0)
  (2R)-3-phosphoglycerate + NAD(+) = 3-phosphooxypyruvate + NADH + H(+) [RHEA:12641]
  (R)-2-hydroxyglutarate + NAD(+) = 2-oxoglutarate + NADH + H(+) [RHEA:49612]
Step 2 of 3: phosphoserine transaminase (EC 2.6.1.52). Genes: CVE23_00110 (A0A2K8QG79), serC (CVE23_10065, A0A2K8QL93)
  O-phospho-L-serine + 2-oxoglutarate = 3-phosphooxypyruvate + L-glutamate [RHEA:14329]
  4-(phosphooxy)-L-threonine + 2-oxoglutarate = (R)-3-hydroxy-2-oxo-4-phosphooxybutanoate + L-glutamate [RHEA:16573]
Step 3 of 3: phosphoserine phosphatase (EC 3.1.3.3). Genes: serB (CVE23_02545, A0A2K8QHG6)
  O-phospho-D-serine + H2O = D-serine + phosphate [RHEA:24873]
  O-phospho-L-serine + H2O = L-serine + phosphate [RHEA:21208]
